Organism: Methylobacillus flagellatus KT. Proteins placed by automatic annotation (unreviewed entries).

Sub-pathway: coproporphyrinogen-III from 5-aminolevulinate
Step 1 of 4: porphobilinogen synthase (EC 4.2.1.24). Genes: Mfla_2464 (Q1GYF8)
  2 5-aminolevulinate = porphobilinogen + 2 H2O + H(+) [RHEA:24064]
Step 3 of 4: uroporphyrinogen-III synthase (EC 4.2.1.75). Genes: Mfla_0034 (Q1GX91)
  hydroxymethylbilane = uroporphyrinogen III + H2O [RHEA:18965]

Sub-pathway: protoporphyrin-IX from protoporphyrinogen-IX
Step 1 of 1. Genes: Mfla_0474 (Q1H443)
  protoporphyrinogen IX + 3 A = protoporphyrin IX + 3 AH2 [RHEA:62000]

Pathway: protoporphyrin-IX biosynthesis (porphyrin-containing compound metabolism) in Methylobacillus flagellatus KT.
